# Tyrosine metabolism - Comamonas resistens
KEGG pathway crj00350
Organism: Comamonas resistens (Prokaryotes > Bacteria > Betaproteobacteria > Comamonas)
Projected from a reference pathway through KEGG orthologs, so not all of it need apply to this organism.
Class: Metabolism > Amino acid metabolism

Homoprotocatechuate degradation, homoprotocatechuate => 2-oxohept-3-enedioate (module M00533, complete in this genome)
1. 3,4-Dihydroxyphenylacetate <=> 2-Hydroxy-5-carboxymethylmuconate semialdehyde. 3,4-Dihydroxyphenylacetate + Oxygen <=> 2-Hydroxy-5-carboxymethylmuconate semialdehyde (R03303, EC 1.13.11.15). Catalysed by 3,4-dihydroxyphenylacetate 2,3-dioxygenase: hpaD (QMY55_00325).
2. 2-Hydroxy-5-carboxymethylmuconate semialdehyde <=> 5-Carboxymethyl-2-hydroxymuconate. 2-Hydroxy-5-carboxymethylmuconate semialdehyde + NAD+ + H2O <=> 5-Carboxymethyl-2-hydroxymuconate + NADH + H+ (R04418, EC 1.1.1.312, 1.2.1.60). Catalysed by 5-carboxymethyl-2-hydroxymuconic-semialdehyde dehydrogenase: hpaE (QMY55_00315); 2-hydroxy-4-carboxymuconate semialdehyde hemiacetal dehydrogenase: QMY55_10910.
3. 5-Carboxymethyl-2-hydroxymuconate <=> 5-Carboxy-2-oxohept-3-enedioate (R04379, EC 5.3.3.10). Catalysed by 5-carboxymethyl-2-hydroxymuconate isomerase: QMY55_00330, QMY55_18845.
4. 5-Carboxy-2-oxohept-3-enedioate => 2-Hydroxyhepta-2,4-dienedioate. 5-Carboxy-2-oxohept-3-enedioate <=> 2-Hydroxyhepta-2,4-dienedioate + CO2 (R04380, EC 4.1.1.68). Catalysed by 5-oxopent-3-ene-1,2,5-tricarboxylate decarboxylase / 2-hydroxyhepta-2,4-diene-1,7-dioate isomerase: QMY55_00305, QMY55_00310.
5. 2-Hydroxyhepta-2,4-dienedioate <=> 2-Oxohept-3-enedioate. 2-Oxohept-3-enedioate <=> 2-Hydroxyhepta-2,4-dienedioate (R04134, EC 5.3.3.-). Catalysed by 5-oxopent-3-ene-1,2,5-tricarboxylate decarboxylase / 2-hydroxyhepta-2,4-diene-1,7-dioate isomerase: QMY55_00305, QMY55_00310.

Tyrosine degradation, tyrosine => homogentisate (module M00044, partly present)
1. L-Tyrosine <=> 3-(4-Hydroxyphenyl)pyruvate. L-Tyrosine + 2-Oxoglutarate <=> 3-(4-Hydroxyphenyl)pyruvate + L-Glutamate (R00734, EC 2.6.1.57, 2.6.1.9). Catalysed by histidinol-phosphate aminotransferase: QMY55_00895, hisC (QMY55_03800), QMY55_10020; aromatic-amino-acid transaminase: QMY55_10930.
2. 3-(4-Hydroxyphenyl)pyruvate => Homogentisate. 3-(4-Hydroxyphenyl)pyruvate + Oxygen <=> Homogentisate + CO2 (R02521, EC 1.13.11.27). Catalysed by 4-hydroxyphenylpyruvate dioxygenase: hppD (QMY55_18680), hppD (QMY55_20970).
3. Homogentisate => 4-Maleylacetoacetate. Reaction R02519. No gene is listed for this step.
4. 4-Maleylacetoacetate <=> 4-Fumarylacetoacetate (R03181, EC 5.2.1.2). Catalysed by maleylacetoacetate isomerase: maiA (QMY55_12085).
5. 4-Fumarylacetoacetate => Acetoacetate + Fumarate. Acetoacetate + Fumarate <=> 4-Fumarylacetoacetate + H2O (R01364, EC 3.7.1.2). Catalysed by fumarylacetoacetase: fahA (QMY55_18670); fumarylacetoacetate (FAA) hydrolase: QMY55_21555.

Further reactions
* 2,5-Dihydroxybenzoate => Maleylpyruvate. 2,5-Dihydroxybenzoate + Oxygen <=> Maleylpyruvate (R02656, EC 1.13.11.4). Catalysed by gentisate 1,2-dioxygenase: QMY55_13380.
* Maleylpyruvate <=> 3-Fumarylpyruvate (R03868, EC 5.2.1.4). Catalysed by maleylpyruvate isomerase: maiA (QMY55_13390).
* 3-Fumarylpyruvate => Pyruvate + Fumarate. 3-Fumarylpyruvate + H2O <=> Fumarate + Pyruvate (R01085, EC 3.7.1.20). Catalysed by fumarylpyruvate hydrolase: QMY55_12090, QMY55_13385.
* 2-Hydroxy-5-carboxymethylmuconate semialdehyde <=> 5-Carboxymethyl-2-hydroxymuconate. 2-Hydroxy-5-carboxymethylmuconate semialdehyde + NADP+ + H2O <=> 5-Carboxymethyl-2-hydroxymuconate + NADPH + H+ (R04419, EC 1.1.1.312). Catalysed by 2-hydroxy-4-carboxymuconate semialdehyde hemiacetal dehydrogenase: QMY55_10910.
* 2-Hydroxyhepta-2,4-dienedioate => 2,4-Dihydroxyhept-2-enedioate. 2-Hydroxyhepta-2,4-dienedioate + H2O <=> 2,4-Dihydroxyhept-2-enedioate (R06897, EC 4.2.1.-). Catalysed by 2-oxo-hept-3-ene-1,7-dioate hydratase: hpaH (QMY55_00335).
* 2,4-Dihydroxyhept-2-enedioate => Succinate semialdehyde. Succinate semialdehyde + Pyruvate <=> 2,4-Dihydroxyhept-2-enedioate (R01647, EC 4.1.2.52). Catalysed by 4-hydroxy-2-oxoheptanedioate aldolase: QMY55_00345.
* Succinate semialdehyde => Succinate. Succinate semialdehyde + NAD+ + H2O <=> Succinate + NADH + H+ (R00713, EC 1.2.1.16). Catalysed by succinate-semialdehyde dehydrogenase / glutarate-semialdehyde dehydrogenase: QMY55_00340, QMY55_03200, QMY55_17895.
* Succinate semialdehyde => Succinate. Succinate semialdehyde + NADP+ + H2O <=> Succinate + NADPH + H+ (R00714, EC 1.2.1.16, 1.2.1.79). Catalysed by succinate-semialdehyde dehydrogenase / glutarate-semialdehyde dehydrogenase: QMY55_00340, QMY55_03200, QMY55_17895.
* 2-Oxohept-3-enedioate => 2,4-Dihydroxyhept-2-enedioate. 2-Oxohept-3-enedioate + H2O <=> 2,4-Dihydroxyhept-2-enedioate (R04132, EC 4.2.1.-). Catalysed by 2-oxo-hept-3-ene-1,7-dioate hydratase: hpaH.
* 3,4-Dihydroxyphenylethyleneglycol <=> 3,4-Dihydroxymandelaldehyde. 3,4-Dihydroxyphenylethyleneglycol + NAD+ <=> 3,4-Dihydroxymandelaldehyde + NADH + H+ (R04880, EC 1.1.1.1). Catalysed by S-(hydroxymethyl)glutathione dehydrogenase / alcohol dehydrogenase: QMY55_16700; alcohol dehydrogenase, propanol-preferring: adhP (QMY55_21090).

Modules complete in this genome
* Homoprotocatechuate degradation, homoprotocatechuate => 2-oxohept-3-enedioate (M00533)
